L-arginine biosynthesis in Kroppenstedtia eburnea

Class: Amino-acid biosynthesis. Proteins placed by automatic annotation (unreviewed entries).

Sub-pathway: N(2)-acetyl-L-ornithine from L-glutamate
Step 1 of 4: amino-acid N-acetyltransferase (EC 2.3.1.1); glutamate N-acetyltransferase (EC 2.3.1.35). Genes: argJ (SAMN05421790_102289, A0A1N7JTB7)
  L-glutamate + acetyl-CoA = N-acetyl-L-glutamate + CoA + H(+) [RHEA:24292]
  N(2)-acetyl-L-ornithine + L-glutamate = N-acetyl-L-glutamate + L-ornithine [RHEA:15349]
Step 2 of 4: acetylglutamate kinase (EC 2.7.2.8). Genes: argB (SAMN05421790_102290, A0A1N7JT45)
  N-acetyl-L-glutamate + ATP = N-acetyl-L-glutamyl 5-phosphate + ADP [RHEA:14629]
Step 3 of 4: N-acetyl-gamma-glutamyl-phosphate reductase (EC 1.2.1.38). Genes: argC (SAMN05421790_102288, A0A1N7JSY8)
  N-acetyl-L-glutamate 5-semialdehyde + phosphate + NADP(+) = N-acetyl-L-glutamyl 5-phosphate + NADPH + H(+) [RHEA:21588]
Step 4 of 4: acetylornithine transaminase (EC 2.6.1.11). Genes: argD (SAMN05421790_102291, A0A1N7JT86)
  N(2)-acetyl-L-ornithine + 2-oxoglutarate = N-acetyl-L-glutamate 5-semialdehyde + L-glutamate [RHEA:18049]

Sub-pathway: carbamoyl phosphate from bicarbonate
Step 1 of 1: carbamoyl-phosphate synthase (glutamine-hydrolyzing) (EC 6.3.5.5). Genes: carA (SAMN05421790_101688, A0A1N7J3U0)
  hydrogencarbonate + L-glutamine + 2 ATP + H2O = carbamoyl phosphate + L-glutamate + 2 ADP + phosphate + 2 H(+) [RHEA:18633]
  L-glutamine + H2O = L-glutamate + NH4(+) [RHEA:15889]
Step 1 of 1: carbamoyl-phosphate synthase (glutamine-hydrolyzing) (EC 6.3.5.5); carbamoyl-phosphate synthase (ammonia) (EC 6.3.4.16). Genes: carB (SAMN05421790_101687, A0A1N7J3W9), carB (SAMN05421790_102293, A0A1N7JTH3)
  hydrogencarbonate + L-glutamine + 2 ATP + H2O = carbamoyl phosphate + L-glutamate + 2 ADP + phosphate + 2 H(+) [RHEA:18633]
  hydrogencarbonate + NH4(+) + 2 ATP = carbamoyl phosphate + 2 ADP + phosphate + 2 H(+) [RHEA:18029]

Sub-pathway: L-arginine from L-ornithine and carbamoyl phosphate
Step 2 of 3: argininosuccinate synthase (EC 6.3.4.5). Genes: argG (SAMN05421790_102298, A0A1N7JU19)
  L-citrulline + L-aspartate + ATP = 2-(N(omega)-L-arginino)succinate + AMP + diphosphate + H(+) [RHEA:10932]
Step 3 of 3: argininosuccinate lyase (EC 4.3.2.1). Genes: argH (SAMN05421790_102299, A0A1N7JTY3), argH (SAMN05421790_11236, A0A1N7PDS0)
  2-(N(omega)-L-arginino)succinate = fumarate + L-arginine [RHEA:24020]

Not placed at a step:
Other members. Genes: argR (SAMN05421790_10186, A0A1N7IM30), SAMN05421790_10550 (A0A1N7LXJ6)
